Methane metabolism - Liquorilactobacillus mali
KEGG pathway lmal00680
Organism: Liquorilactobacillus mali (Prokaryotes > Bacteria > Bacilli > Liquorilactobacillus)
Derived from the reference map by orthology, which does not show that the pathway is active here.
Only part of this genome's gene assignments is listed here.
Class: Metabolism > Energy metabolism

## Serine biosynthesis, glycerate-3P => serine (module M00020, partly present)
(1) 3-Phospho-D-glycerate => 3-Phosphonooxypyruvate. 3-Phospho-D-glycerate + NAD+ <=> 3-Phosphonooxypyruvate + NADH + H+ (R01513, EC 1.1.1.95). Catalysed by D-3-phosphoglycerate dehydrogenase / 2-oxoglutarate reductase: LM596_09390, LM596_11345.
(2) 3-Phosphonooxypyruvate => O-Phospho-L-serine. O-Phospho-L-serine + 2-Oxoglutarate <=> 3-Phosphonooxypyruvate + L-Glutamate (R04173, EC 2.6.1.52). Catalysed by phosphoserine aminotransferase: serC (LM596_11350).
(3) O-Phospho-L-serine => L-Serine. Reaction R00582.

## Formaldehyde assimilation, ribulose monophosphate pathway (module M00345, partly present)
(1) D-Ribulose 5-phosphate + Formaldehyde => D-arabino-Hex-3-ulose 6-phosphate. Reaction R05338.
(2) D-arabino-Hex-3-ulose 6-phosphate => D-Fructose 6-phosphate. Reaction R05339.
(3) D-Fructose 6-phosphate => D-Fructose 1,6-bisphosphate. ATP + D-Fructose 6-phosphate <=> ADP + D-Fructose 1,6-bisphosphate (R00756, EC 2.7.1.11). Catalysed by 6-phosphofructokinase 1: pfkA (LM596_06385).
(4) D-Fructose 1,6-bisphosphate <=> D-Glyceraldehyde 3-phosphate. D-Fructose 1,6-bisphosphate <=> Glycerone phosphate + D-Glyceraldehyde 3-phosphate (R01068, EC 4.1.2.13). Catalysed by fructose-bisphosphate aldolase, class II: LM596_00845, LM596_08915, LM596_11945.

## Further reactions
  Glycine => L-Serine. 5,10-Methylenetetrahydrofolate + Glycine + H2O <=> Tetrahydrofolate + L-Serine (R00945, EC 2.1.2.1). Catalysed by glycine hydroxymethyltransferase: LM596_09520.
  Hydroxypyruvate => D-Glycerate. D-Glycerate + NAD+ <=> Hydroxypyruvate + NADH + H+ (R01388, EC 1.1.1.29). Catalysed by glycerate dehydrogenase: LM596_05850.
  2-Phospho-D-glycerate <=> Phosphoenolpyruvate. 2-Phospho-D-glycerate <=> Phosphoenolpyruvate + H2O (R00658, EC 4.2.1.11). Catalysed by enolase 1/2/3: LM596_03430.
  Acetate <=> Acetyl phosphate. ATP + Acetate <=> ADP + Acetyl phosphate (R00315, EC 2.7.2.1). Catalysed by acetate kinase: LM596_02420, LM596_03695, LM596_08440, LM596_09925.
  Acetyl phosphate <=> Acetyl-CoA. Acetyl-CoA + Orthophosphate <=> CoA + Acetyl phosphate (R00230, EC 2.3.1.8). Catalysed by phosphate acetyltransferase: pta (LM596_03480).
  Phosphoenolpyruvate => (2R)-O-Phospho-3-sulfolactate. (2R)-O-Phospho-3-sulfolactate <=> Sulfite + Phosphoenolpyruvate (R07476, EC 4.4.1.19). Catalysed by phosphosulfolactate synthase: LM596_03095.
  D-Fructose 1,6-bisphosphate => D-Fructose 6-phosphate. D-Fructose 1,6-bisphosphate + H2O <=> D-Fructose 6-phosphate + Orthophosphate (R00762, EC 3.1.3.11). Catalysed by fructose-1,6-bisphosphatase III: LM596_10285.
  L-Serine => 5,10-Methylenetetrahydromethanopterin. L-Serine + 5,6,7,8-Tetrahydromethanopterin <=> 5,10-Methylenetetrahydromethanopterin + Glycine + H2O (R09099, EC 2.1.2.1). Catalysed by glycine hydroxymethyltransferase: LM596_09520.
  2-Phospho-D-glycerate <=> 3-Phospho-D-glycerate (R01518, EC 5.4.2.11). Catalysed by 2,3-bisphosphoglycerate-dependent phosphoglycerate mutase: LM596_02895, LM596_10270, LM596_11065.
